Organism: Sphingomonas paucimobilis NBRC 13935. Proteins placed by automatic annotation (unreviewed entries).

Sub-pathway: thiamine phosphate from 4-amino-2-methyl-5-diphosphomethylpyrimidine and 4-methyl-5-(2-phosphoethyl)-thiazole
Step 1 of 1: thiamine phosphate synthase (EC 2.5.1.3). Genes: thiE (SP6_50_00560, A0A0C9MWR0)
  2-[(2R,5Z)-2-carboxy-4-methylthiazol-5(2H)-ylidene]ethyl phosphate + 4-amino-2-methyl-5-(diphosphooxymethyl)pyrimidine + 2 H(+) = thiamine phosphate + CO2 + diphosphate [RHEA:47844]
  4-methyl-5-(2-phosphooxyethyl)-thiazole + 4-amino-2-methyl-5-(diphosphooxymethyl)pyrimidine + H(+) = thiamine phosphate + diphosphate [RHEA:22328]
  2-(2-carboxy-4-methylthiazol-5-yl)ethyl phosphate + 4-amino-2-methyl-5-(diphosphooxymethyl)pyrimidine + 2 H(+) = thiamine phosphate + CO2 + diphosphate [RHEA:47848]

Sub-pathway: thiamine diphosphate from thiamine phosphate
Step 1 of 1: thiamine-phosphate kinase (EC 2.7.4.16). Genes: thiL (SP6_18_00770, A0A0C9MRW9)
  thiamine phosphate + ATP = thiamine diphosphate + ADP [RHEA:15913]

Not placed at a step:
Member: phosphomethylpyrimidine synthase (EC 4.1.99.17). Genes: thiC (SP6_42_00380, A0A0C9M3M5)
  5-amino-1-(5-phospho-beta-D-ribosyl)imidazole + S-adenosyl-L-methionine = 4-amino-2-methyl-5-(phosphooxymethyl)pyrimidine + CO + 5'-deoxyadenosine + formate + L-methionine + 3 H(+) [RHEA:24840]
Member: thiazole synthase (EC 2.8.1.10). Genes: thiG (SP6_30_00330, A0A0C9NGQ4)
  [ThiS sulfur-carrier protein]-C-terminal-Gly-aminoethanethioate + 2-iminoacetate + 1-deoxy-D-xylulose 5-phosphate = [ThiS sulfur-carrier protein]-C-terminal Gly-Gly + 2-[(2R,5Z)-2-carboxy-4-methylthiazol-5(2H)-ylidene]ethyl phosphate + 2 H2O + H(+) [RHEA:26297]
Other members. Genes: thiD (SP6_40_00020, A0A0C9N4C8)

Pathway: thiamine diphosphate biosynthesis (cofactor biosynthesis) in Sphingomonas paucimobilis NBRC 13935.
